DTTP biosynthesis in Exobacillus caeni

Class: Pyrimidine metabolism. Proteins placed by automatic annotation (unreviewed entries).

Member: thymidylate synthase (EC 2.1.1.45). Genes: thyA (FCL54_10430, A0A5R9F7E3)
  dUMP + (6R)-5,10-methylene-5,6,7,8-tetrahydrofolate = 7,8-dihydrofolate + dTMP [RHEA:12104]
